One subsystem of KBase model GCF_000214415.1, a genome-scale metabolic model of Methanotorris igneus Kol 5: 4 reactions and 3 genes.
The model file names no subsystems; reactions are grouped by the subsystem or pathway that their identifiers have in BiGG, VMH, KEGG or MetaCyc, so a group may be only a fragment of its pathway.

1. Biotin synthase, EC 2.8.1.6
   S-Adenosyl-L-methionine + S + Dethiobiotin → L-Methionine + H+ + BIOT + 5'-Deoxyadenosine  (cytosol)
   Genes: bioB [METIG_RS03500]

2. thiazole phosphate synthesis
   ATP + L-Tyrosine + L-Cysteine + 1-deoxy-D-xylulose5-phosphate → H2O + CO2 + PPi + AMP + L-Alanine + 2 H+ + 4-Methyl-5--2-phosphoethyl-thiazole + 4-Hydroxy-benzylalcohol  (cytosol)
   Genes: METIG_RS03485

3. Cobalt-precorrin-2 C(20)-methyltransferase, EC 2.1.1.151
   S-Adenosyl-L-methionine + 2 H+ + Cobalt-precorrin 2 ⇌ S-Adenosyl-homocysteine + Cobalt-precorrin 3  (cytosol)
   Genes: cobI [METIG_RS05960]

4. S-adenosylmethione:2-demethylmenaquinone methyltransferase
   S-Adenosyl-L-methionine + 2-Demethylmenaquinone 8 → S-Adenosyl-homocysteine + H+ + Menaquinone 8  (cytosol)

Subsystem: Cofactor and Prosthetic Group Biosynthesis